One subsystem of Gut microbiome atlas model msp_1202, a genome-scale metabolic model of unclassified Blautia (metagenomic species pangenome msp_1202): 4 reactions.
The model file names no subsystems; reactions are grouped by the subsystem or pathway that their identifiers have in BiGG, VMH, KEGG or MetaCyc, so a group may be only a fragment of its pathway.

1. beta-D-Galactosyl-1,4-beta-D-glucosylceramide galactohydrolase, EC 3.2.1.23
   H2O + LacCer → beta D-Galactose + Glucocerebroside  (cytosol)

2. Acylneuraminyl hydrolase, EC 3.2.1.18
   H2O + GM4 → Neu5Ac + Cerebroside  (cytosol)

3. beta-D-Galactosyl-1,4-beta-D-glucosylceramide galactohydrolase, EC 3.2.1.23
   H2O + LacCer → Galactose + Glucocerebroside  (cytosol)

4. Digalactosylceramide galactohydrolase, EC 3.2.1.22
   H2O + Digalactosylceramide → Galactose + Cerebroside  (cytosol)

Subsystem: Sphingolipid metabolism